MapMan bin: Chromatin organisation > nucleosome remodeling > SWI/SNF chromatin remodeling complexes > BAF-type modules > component AN3/GIF
Species: Lactuca sativa
Database: MapMan bin assignment (PLAZA 5.0)
Identifier: 12.4.1.2.1
Parent bin: Chromatin organisation > nucleosome remodeling > SWI/SNF chromatin remodeling complexes > BAF-type modules

Genes assigned to this bin (2):
- Lsat_1_v5_gn_2_107500
- Lsat_1_v5_gn_8_24961
